UDP-N-acetyl-alpha-D-glucosamine biosynthesis in Aliidiomarina sanyensis

Class: Nucleotide-sugar biosynthesis. Proteins placed by automatic annotation (unreviewed entries).

Sub-pathway: UDP-N-acetyl-alpha-D-glucosamine from N-acetyl-alpha-D-glucosamine 1-phosphate
Step 1 of 1: UDP-N-acetylglucosamine diphosphorylase (EC 2.7.7.23); glucosamine-1-phosphate N-acetyltransferase (EC 2.3.1.157). Genes: glmU (CWE11_10630, A0A432WB80)
  N-acetyl-alpha-D-glucosamine 1-phosphate + UTP + H(+) = UDP-N-acetyl-alpha-D-glucosamine + diphosphate [RHEA:13509]
  alpha-D-glucosamine 1-phosphate + acetyl-CoA = N-acetyl-alpha-D-glucosamine 1-phosphate + CoA + H(+) [RHEA:13725]
